Pathway: Alanine, aspartate and glutamate metabolism - Ignicoccus hospitalis
KEGG pathway iho00250
Organism: Ignicoccus hospitalis (Prokaryotes > Archaea > Thermoproteota > Ignicoccus)
Projected from a reference pathway through KEGG orthologs, so not all of it need apply to this organism.
Class: Metabolism > Amino acid metabolism

[Reactions]
  L-Glutamate => L-Glutamine. ATP + L-Glutamate + Ammonia <=> ADP + Orthophosphate + L-Glutamine (R00253, EC 6.3.1.2). Catalysed by glutamine synthetase: Igni_1228.
  L-Glutamine => Ammonia + L-Glutamate. L-Glutamine + H2O <=> L-Glutamate + Ammonia (R00256, EC 3.5.1.2, 6.3.5.5). Catalysed by carbamoyl-phosphate synthase large subunit: Igni_1399; carbamoyl-phosphate synthase small subunit: Igni_1400; phosphoribosylformylglycinamidine synthase subunit PurQ / glutaminase: Igni_0845.
  L-Glutamine => Carbamoyl phosphate. 2 ATP + L-Glutamine + HCO3- + H2O <=> 2 ADP + Orthophosphate + L-Glutamate + Carbamoyl phosphate (R00575, EC 6.3.5.5). Catalysed by carbamoyl-phosphate synthase large subunit: Igni_1399; carbamoyl-phosphate synthase small subunit: Igni_1400.
  2-Oxoglutaramate => 2-Oxoglutarate. 2-Oxoglutaramate + H2O <=> 2-Oxoglutarate + Ammonia (R00269, EC 3.5.1.3). Catalysed by omega-amidase: Igni_0857.
  L-Glutamine => D-Glucosamine 6-phosphate. L-Glutamine + D-Fructose 6-phosphate <=> L-Glutamate + D-Glucosamine 6-phosphate (R00768, EC 2.6.1.16). Catalysed by glutamine---fructose-6-phosphate transaminase (isomerizing): Igni_0171.
  L-Glutamine => 5-Phosphoribosylamine. 5-Phosphoribosylamine + Diphosphate + L-Glutamate <=> L-Glutamine + 5-Phospho-alpha-D-ribose 1-diphosphate + H2O (R01072, EC 2.4.2.14). Catalysed by amidophosphoribosyltransferase: Igni_0902, Igni_0600.
  2-Oxosuccinamate => Oxaloacetate. 2-Oxosuccinamate + H2O <=> Oxaloacetate + Ammonia (R00348, EC 3.5.1.3). Catalysed by omega-amidase: Igni_0857.
  L-Aspartate <=> Oxaloacetate. L-Aspartate + 2-Oxoglutarate <=> Oxaloacetate + L-Glutamate (R00355, EC 2.6.1.1). Catalysed by aspartate aminotransferase: Igni_0406.
  L-Aspartate <=> L-Asparagine. ATP + L-Aspartate + L-Glutamine + H2O <=> AMP + Diphosphate + L-Asparagine + L-Glutamate (R00578, EC 6.3.5.4). Catalysed by asparagine synthase (glutamine-hydrolysing): Igni_0570.
  L-Aspartate => N6-(1,2-Dicarboxyethyl)-AMP. GTP + IMP + L-Aspartate <=> GDP + Orthophosphate + N6-(1,2-Dicarboxyethyl)-AMP (R01135, EC 6.3.4.4). Catalysed by adenylosuccinate synthase: Igni_0346.
  N6-(1,2-Dicarboxyethyl)-AMP => Fumarate. N6-(1,2-Dicarboxyethyl)-AMP <=> Fumarate + AMP (R01083, EC 4.3.2.2). Catalysed by adenylosuccinate lyase: Igni_0400.
  L-Aspartate => N-Carbamoyl-L-aspartate. Carbamoyl phosphate + L-Aspartate <=> Orthophosphate + N-Carbamoyl-L-aspartate (R01397, EC 2.1.3.2). Catalysed by aspartate carbamoyltransferase catalytic subunit: Igni_0044; aspartate carbamoyltransferase regulatory subunit: Igni_0043.
  L-Aspartate => N-(L-Arginino)succinate. ATP + L-Citrulline + L-Aspartate <=> AMP + Diphosphate + N-(L-Arginino)succinate (R01954, EC 6.3.4.5). Catalysed by argininosuccinate synthase: Igni_0635.
  N-(L-Arginino)succinate => Fumarate. N-(L-Arginino)succinate <=> Fumarate + L-Arginine (R01086, EC 4.3.2.1). Catalysed by argininosuccinate lyase: Igni_1430.
